L-proline degradation into L-glutamate in Xanthomonas campestris pv. campestris str. ATCC 33913

Class: Amino-acid degradation. Proteins placed by automatic annotation (unreviewed entries).

Sub-pathway: L-glutamate from L-proline
Step 2 of 2: L-glutamate gamma-semialdehyde dehydrogenase (EC 1.2.1.88); proline dehydrogenase (EC 1.5.5.2). Genes: putA (XCC3835, Q8P476)
  L-glutamate 5-semialdehyde + NAD(+) + H2O = L-glutamate + NADH + 2 H(+) [RHEA:30235]
  L-proline + a quinone = (S)-1-pyrroline-5-carboxylate + a quinol + H(+) [RHEA:23784]
